RNA biosynthesis > RNA polymerase II-dependent transcription > transcription initiation > TFIIf basal transcription factor heterodimer > subunit beta
Vaccinium macrocarpon, MapMan bin assignment (PLAZA 5.0)

Identifier: 15.3.3.4.2
Parent bin: RNA biosynthesis > RNA polymerase II-dependent transcription > transcription initiation > TFIIf basal transcription factor heterodimer

Genes assigned to this bin (2):
- vmacro07083
- vmacro21694
